UTP and CTP dephosphorylation II

Organism: Zea mays M162W
Source: MaizeGDB_E2P2_M162W E2P2 pathway table (computationally predicted pathway/genome database)

Identifier: PWY-7177
Synonyms: pyrimidine nucleotides dephosphorylation
Pathway class: UTP and CTP Dephosphorylation
Evidence in the reference record: computational

Summary (from the reference record of this pathway):
The key enzyme of this pathway is apyrase (EC 3.6.1.5, apyrase). Apyrases are active against both di- and triphosphate nucleotides (NDPs and NTPs) and hydrolyze NTPs to nucleotide monophosphates (NMPs) in two distinct successive phosphate-releasing steps, with NDPs as intermediates. They are widely distributed in eukaryotic cells from yeast [PMID 10409709] to mammals [PMID 9556635], but similar enzymes have also been reported in bacteria [PMID 15576788]. They differ from ATPases, which specifically hydrolyze ATP, by hydrolyzing both ATP and ADP (although the relative rates of ATP and ADP hydrolysis differ depending on the species) [PMID 8611638]. Apyrases can be divided into ecto-apyrases, in which the catalytic domain is outside the cell [PMID 7721538], and endo-apyrases, with the catalytic site inside the cell [PMID 8611638]. Ecto-apyrases participate in neurotransmission, blood platelet aggregation, and pressure regulation. Endo-apyrases are involved in protein glycosylation and sugar level control and in regulation of membrane integrity. Apyrases are well studied in lower [PMID 8703025, 10409709, 12686557] and higher eukaryotes [PMID 9364474, 11985621, 15122917, 16752921], and less so in plants [PMID 8579614, 17434987]. They appear to be absent from bacteria and archaea. Apyrases are involved in many functions, and the pathway may be utilized in different capacities depending on specific cases. One case that has been studied involves protein and lipid glycosylation within the Golgi apparatus. NDP-sugars are synthesized in the cytosol and translocated into the Golgi lumen via specific membrane carriers. After transfer of sugar residues to proteins and lipids by galactosyltransferases, the resulting NDPs is likely hydrolyzed by the apyrases to NMPs. In this way, the NDPs, which are highly inhibitory to galactosyltransferases, do not accumulate in the lumen of the Golgi apparatus. The NMPs then exit the Golgi lumen by exchange with new cytosolic NDP-sugars via an anti-porter [PMID 9204706, 10409709].

Reactions in order:
1. ATP + UTP + L-glutamine + H2O => 2 H+ + ADP + phosphate + CTP + L-glutamate (EC 6.3.4.2; CTPSYN-RXN)
   enzyme: CTP synthase (glutamine hydrolyzing), encoded by Zm00033ab121310, Zm00033ab144640, Zm00033ab167700, Zm00033ab171760, Zm00033ab314360, Zm00033ab364480, Zm00033ab379720, Zm00033ab380850
2. 2 H2O + CTP => 2 H+ + 2 phosphate + CMP (EC 3.6.1.5; RXN-12200)
   enzyme: apyrase, encoded by Zm00033ab016740, Zm00033ab043690, Zm00033ab117310, Zm00033ab118380, Zm00033ab164550, Zm00033ab165960, Zm00033ab177860, Zm00033ab192270, Zm00033ab207850, Zm00033ab207870, Zm00033ab231580, Zm00033ab307480, Zm00033ab350770, Zm00033ab410410, Zm00033ab414700, Zm00033ab428800, Zm00033ab438900
3. 2 H2O + UTP => 2 H+ + 2 phosphate + UMP (EC 3.6.1.5; RXN-12199)
   enzyme: apyrase, encoded by Zm00033ab016740, Zm00033ab043690, Zm00033ab117310, Zm00033ab118380, Zm00033ab164550, Zm00033ab165960, Zm00033ab177860, Zm00033ab192270, Zm00033ab207850, Zm00033ab207870, Zm00033ab231580, Zm00033ab307480, Zm00033ab350770, Zm00033ab410410, Zm00033ab414700, Zm00033ab428800, Zm00033ab438900

Genes (25): Zm00033ab121310, Zm00033ab144640, Zm00033ab167700, Zm00033ab171760, Zm00033ab314360, Zm00033ab364480, Zm00033ab379720, Zm00033ab380850, Zm00033ab016740, Zm00033ab043690, Zm00033ab117310, Zm00033ab118380, Zm00033ab164550, Zm00033ab165960, Zm00033ab177860, Zm00033ab192270, Zm00033ab207850, Zm00033ab207870, Zm00033ab231580, Zm00033ab307480, Zm00033ab350770, Zm00033ab410410, Zm00033ab414700, Zm00033ab428800, Zm00033ab438900
